# CIRBP
Organism: Sus scrofa

Receptors in cell-cell communication lists:
1. LY96: listed by ConnectomeDB2025; inferred from the human pair; PMID 24097189
2. TLR4 (Toll-like receptor 4): listed by ConnectomeDB2025; inferred from the human pair; PMID 24097189
3. TREM1 (Triggering receptor expressed on myeloid cells 1): listed by ConnectomeDB2025; inferred from the human pair; PMID 32027618, 32506691